# Basal transcription factors - Drosophila melanogaster (fruit fly)
KEGG pathway dme03022
Organism: Drosophila melanogaster (fruit fly) (Eukaryotes > Animals > Insects > Diptera)
The steps and any description are KEGG's general ones. This genome's genes are matched to them by orthology.
Class: Genetic Information Processing > Transcription

Genes:
TfIIFalpha (Dmel_CG10281): transcription factor IIFalpha [K03138]
mia (Dmel_CG10390): meiosis I arrest, isoform B [K03131]
TfIIEalpha (Dmel_CG10415): transcription factor IIEalpha [K03136]
Taf13 (Dmel_CG10756): TBP-associated factor 13 [K03127]
Ssl1 (Dmel_CG11115): suppressor of stem-loop mutation, isoform B [K03142]
sa (Dmel_CG11308): spermatocyte arrest [K14649]
Dmel_CG11639: TfIIA-S-2 [K03123]
TfIIEbeta (Dmel_CG1276): transcription factor IIEbeta, isoform B [K03137]
Taf12L (Dmel_CG15632): TBP-associated factor 30kD subunit alpha-2 [K03126]
Taf12 (Dmel_CG17358): TBP-associated factor 12, isoform A [K03126]
Taf1 (Dmel_CG17603): TBP-associated factor 1, isoform B [K03125; EC 2.3.1.48, 2.7.11.1]
Trf2 (Dmel_CG18009): TATA box binding protein-related factor 2, isoform E [K03120]
Taf3 (Dmel_CG2009): TBP-associated factor 3 [K14650]
Taf7 (Dmel_CG2670): TBP-associated factor 7, isoform A [K03132]
Taf10 (Dmel_CG2859): TBP-associated factor 10 [K03134]
Taf10b (Dmel_CG3069): TBP-associated factor 10b [K03134]
Taf6 (Dmel_CG32211): TBP-associated factor 6, isoform A [K03131]
Cdk7 (Dmel_CG3319): Cyclin-dependent kinase 7 [K02202; EC 2.7.11.22, 2.7.11.23]
Taf11 (Dmel_CG4079): TBP-associated factor 11 [K03135]
Tfb5 (Dmel_CG42373): transcription factor B5 [K10845]
wda (Dmel_CG4448): will decrease acetylation [K03130]
Tfb4 (Dmel_CG5041): transcription factor B4 [K03143]
TfIIA-S (Dmel_CG5163): Transcription-factor-IIA-S [K03123]
TfIIB (Dmel_CG5193): transcription factor IIB, isoform B [K03124]
Taf4 (Dmel_CG5444): TBP-associated factor 4, isoform F [K03129]
TfIIA-L (Dmel_CG5930): transcription factor IIA L, isoform A [K03122]
Taf9 (Dmel_CG6474): TBP-associated factor 9 [K03133]
TfIIFbeta (Dmel_CG6538): transcription factor TFIIFbeta [K03139; EC 5.6.2.-]
can (Dmel_CG6577): cannonball [K03130]
Taf2 (Dmel_CG6711): TBP-associated factor 2, isoform B [K03128]
Taf8 (Dmel_CG7128): TBP-associated factor 8 [K14649]
CycH (Dmel_CG7405): cyclin H [K06634]
Trf (Dmel_CG7562): TBP-related factor [K03120]
Mat1 (Dmel_CG7614): menage a trois 1 [K10842]
Taf5 (Dmel_CG7704): TBP-associated factor 5 [K03130]
mrn (Dmel_CG7764): marionette [K03144]
hay (Dmel_CG8019): haywire, isoform B [K10843; EC 5.6.2.4]
Tfb1 (Dmel_CG8151): transcription factor B1, isoform D [K03141]
Xpd (Dmel_CG9433): xeroderma pigmentosum D [K10844; EC 5.6.2.3]
Tbp (Dmel_CG9874): TATA binding protein [K03120]
